MAPK signaling pathway - Sceloporus undulatus (fence lizard)
KEGG pathway sund04010
Organism: Sceloporus undulatus (fence lizard) (Eukaryotes > Animals > Reptiles > Squamata)
Projected from a reference pathway through KEGG orthologs, so not all of it need apply to this organism.
Class: Environmental Information Processing > Signal transduction

Interactions and regulation (reference wiring, genes placed by orthology):
  Key: -> activation, -| inhibition, => induced expression, =| repressed expression, --- binding, -+- dissociation, ..> indirect effect, -/- lost interaction, ... state change.
  3',5'-Cyclic AMP -> RAPGEF2; PRKACA/PRKACB
  RAPGEF2 -> HRAS group (HRAS, KRAS, NRAS, RRAS2, RRAS, MRAS, 121935008 [KRAS])
  HRAS group -> BRAF; RAF1; ARAF
  HRAS group is linked to MAP3K1 (relation type not given)
  ARAF -> MAP2K1; MAP2K2/121921221 [MAP2K2] (phosphorylation)
  MAP2K2/121921221 [MAP2K2] phosphorylates MAPK1/MAPK3
  MAPK1/MAPK3 --- LAMTOR3
  MAPK1/MAPK3 phosphorylates MAPT, STMN1, 121926764 [PLA2G4] group (121926764 [PLA2G4], 121926779 [PLA2G4], 121926840 [PLA2G4], 121934500 [PLA2G4], 121934545 [PLA2G4], 121935124 [PLA2G4]), MKNK1/MKNK2, RPS6KA1 group (RPS6KA1, RPS6KA3, RPS6KA2, RPS6KA6), ELK1, ELK4 and the complex of MYC + MAX
  LAMTOR3 --- MAP2K1; MAP2K2/121921221 [MAP2K2]
  MAP2K1 phosphorylates MAPK1/MAPK3
  RPS6KA1 group phosphorylates ATF4/121918233 [ATF4]
  MKNK1/MKNK2 phosphorylates ATF4/121918233 [ATF4]
  RAF1 phosphorylates MAP2K1 and MAP2K2/121921221 [MAP2K2]
  BRAF phosphorylates MAP2K1 and MAP2K2/121921221 [MAP2K2]
  MAP3K1 phosphorylates CHUK/IKBKB/IKBKG, MAP2K4, MAP2K1 and MAP2K2/121921221 [MAP2K2]
  CHUK/IKBKB/IKBKG ..> NFKB1/NFKB2/RELA
  MAP2K4 --- MAPK8IP3; CRK/CRKL/121932763 [CRK]; FLNA; ARRB1/121933962 [ARRB]
  MAP2K4 phosphorylates MAPK9/MAPK10
  MAPK8IP3 --- MAP3K1
  MAPK9/MAPK10 --- MAPK8IP3; CRK/CRKL/121932763 [CRK]
  MAPK9/MAPK10 phosphorylates JUN/FOS, 121916667 [JUND], ELK1 and TP53
  MAPK9/MAPK10 -| NFATC1; NFATC3 (phosphorylation)
  PRKACA/PRKACB phosphorylates RAP1A/RAP1B
  RAP1A/RAP1B -> BRAF
  Diacylglycerol -> PRKCA/PRKCB/PRKCG; PRKACA/PRKACB
  PRKCA/PRKCB/PRKCG phosphorylates HRAS group and RAF1
  CACNA1A group (CACNA1A, CACNA1C, CACNA1D, CACNA1E, CACNA1F, CACNA1G, CACNA1H, CACNA1I, CACNA1S, CACNA2D1, CACNA2D2, CACNA2D3, CACNB1, CACNB2, CACNB4, CACNG1, CACNG2, CACNG3, CACNG4, CACNG5, CACNG6, CACNG7, CACNG8, 121936315 [CACNA1B], 121930893 [CACNA2D4]) is linked to RASGRF1/RASGRF2 and RASGRP1 group (RASGRP1, RASGRP2, RASGRP3, RASGRP4) via Calcium cation
  RASGRP1 group -> HRAS group
  RASGRF1/RASGRF2 -> HRAS group
  EGF group (EGF, TGFA, AREG, FGF1, FGF2, FGF10, FGF9, FGF8, FGF4, FGF3, FGF18, FGF20, FGF5, FGF7, FGF16, FGF19, FGF21, FGF23, NGF, BDNF, NTF3, NTF4, INS, IGF1, IGF2, PDGFA, PDGFB, PDGFD, PDGFC, CSF1, KITLG, FLT3LG, VEGFB, VEGFA, PGF, VEGFD, VEGFC, HGF, ANGPT2, ANGPT4, EFNA4, EFNA1, EFNA2, GDNF, NRTN, ARTN, PSPN, 121935802 [EREG], 121915919 [PGF], 121916242 [ANGPT2], 121916184 [EFNA], 121926007 [ARTN]) -> EGFR group (EGFR, ERBB2, ERBB3, ERBB4, FGFR1, FGFR2, FGFR3, FGFR4, NGFR, NTRK1, NTRK2, IGF1R, PDGFRA, PDGFRB, CSF1R, KIT, FLT3, FLT1, FLT4, KDR, MET, TEK, EPHA2, RET, 121934762 [NGFR], 121916648 [INSR], 121936578 [FLT1])
  GNA12/GNG12 -> RASA2
  RASA2 -| HRAS group
  SOS1/SOS2 --- GRB2
  SOS1/SOS2 -> HRAS group
  GRB2 --- EGFR group
  NF1 -| HRAS group
  RASA1 -| HRAS group
  PTPRR group (PTPRR, PTPN5, PTPN7, DUSP3) -| MAPK1/MAPK3 (dephosphorylation)
  DUSP1 group (DUSP1, DUSP8, DUSP4, DUSP7, DUSP5, DUSP16, DUSP2, DUSP6, DUSP10, 121915746 [DUSP10]) -| MAPK1/MAPK3 (dephosphorylation)
  HSPA8 group (HSPA8, 121915091 [HSPA1_6_8], 121916295 [HSPA1_6_8], 121916296 [HSPA1_6_8]) -| MAPK9/MAPK10
  PPP3CB group (PPP3CB, PPP3CA, PPP3CC, PPP3R1) dephosphorylates NFATC1 and NFATC3
  the complex of SRF + ELK4 + ELK1 => FOS
  SRF --- ELK1; ELK4
  RAC1 group (RAC1, CDC42, RAC2, RAC3, 121924210 [CDC42]) -> MAP3K1; PAK1/PAK2
  PAK1/PAK2 phosphorylates MAP3K2/MAP3K3/121934750 [MAP3K3]
  MAP4K4/121936852 [MAP4K4] phosphorylates MAP3K1
  MAP4K3 phosphorylates MAP3K1
  MAP3K9/MAP3K10/MAP3K21 phosphorylates MAP2K7
  MAP2K7 --- MAPK8IP3
  MAP2K7 phosphorylates MAPK9/MAPK10
  MAP3K8 phosphorylates MAP3K14, CHUK/IKBKB/IKBKG, MAP2K1 and MAP2K2/121921221 [MAP2K2]
  MAP3K14 ..> NFKB1/NFKB2/RELA
  MAP3K14 phosphorylates CHUK/IKBKB/IKBKG
  PPM1N/PPM1A -| MAP2K3; MAP2K6; MAP2K7; MAP2K4 (dephosphorylation)
  MAP2K6 phosphorylates MAPK14 group (MAPK14, MAPK13, MAPK11, MAPK12)
  MAPK14 group phosphorylates ATF2, ELK1, TP53, ELK4, DDIT3, MAX, MEF2C, MAPKAPK5, MAPKAPK2/MAPKAPK3, RPS6KA5/RPS6KA4 and CDC25B
  RPS6KA5/RPS6KA4 phosphorylates ATF4/121918233 [ATF4]
  MAPKAPK2/MAPKAPK3 phosphorylates HSPB1 and ATF4/121918233 [ATF4]
  MAPKAPK5 phosphorylates HSPB1
  MAP2K3 phosphorylates MAPK14 group
  MAPK8IP1 --- MAPK9/MAPK10; MAP2K7; 121915587 [MAP3K11]; MAP4K1
  MAP4K1 phosphorylates 121915587 [MAP3K11]
  121915587 [MAP3K11] --- MAPK8IP3
  121915587 [MAP3K11] phosphorylates MAP2K7
  DUSP8 group (DUSP8, DUSP4, DUSP7, DUSP5, DUSP16, DUSP2, DUSP10, 121915746 [DUSP10]) -| MAPK9/MAPK10; MAPK14 group (dephosphorylation)
  MECOM -| MAPK9/MAPK10
  121922683 [TNF]/121922772 [TNF] -> 121922349 [TNFRSF1A]
  IL1B -> IL1RAP
  IL1RAP -> MYD88
  MYD88 -> IRAK1/IRAK4
  IRAK1/IRAK4 -> TRAF6 (indirect effect)
  TRAF6 --- TAB1
  TAB1 -> MAP3K7
  MAP3K7 phosphorylates MAP3K14, CHUK/IKBKB/IKBKG, MAP2K3, MAP2K6 and NLK/121932732 [NLK]
  FASLG -> FAS
  FAS -> DAXX
  DAXX -> MAP3K5
  MAP3K5 phosphorylates MAP2K3 and MAP2K6
  TGFB2 group (TGFB2, TGFB3, 121917546 [TGFB1], 121917598 [TGFB1], 121915414 [TGFB2]) -> TGFBR2/TGFBR1
  TGFBR2/TGFBR1 -> DAXX
  CASP3 -> STK4/STK3; PAK1/PAK2; MAP3K1
  TRAF2 -> MAP4K2; MAP3K5; MAP3K1; TAB1
  MAP3K12/MAP3K13 phosphorylates MAP2K7
  MAP3K20 phosphorylates MAP2K7
  MAP3K6 phosphorylates MAP2K3 and MAP2K6
  AKT2/AKT3/AKT1 -| MAP3K5; MAP2K4 (phosphorylation)
  PTPRR group -| MAPK9/MAPK10; MAPK14 group (dephosphorylation)
  GADD45G/GADD45A/GADD45B -> MAP3K4
  MAP3K4 -> MAP2K3; MAP2K6 (phosphorylation)
  TAB2 --- TRAF6
  TAB2 -> MAP3K7
  TAOK3/TAOK1/TAOK2 -> MAP2K3; MAP2K6 (phosphorylation)
  PPM1B -| MAP3K7 (dephosphorylation)
  PPP5C -| MAP3K5 (dephosphorylation)
  MAP2K5 phosphorylates MAPK7
  MAPK7 phosphorylates NR4A1

Genes:
  CASP3 (121930895): caspase-3 [K02187; EC 3.4.22.56]
  DAXX (121921230): death domain-associated protein 6 [K02308]
  NFKB1 (121931415): nuclear factor NF-kappa-B p105 subunit isoform X1 [K02580]
  NGF (121928752): beta-nerve growth factor isoform X1 [K02582]
  NGFR (121932386): tumor necrosis factor receptor superfamily member 16 [K02583]
  121934762: tumor necrosis factor receptor superfamily member 16 [K02583]
  PRKCA (121924105): protein kinase C alpha type isoform X1 [K02677; EC 2.7.11.13]
  HRAS (121926328): GTPase HRas [K02833]
  SOS1 (121920742): son of sevenless homolog 1 [K03099]
  SOS2 (121927270): LOW QUALITY PROTEIN: son of sevenless homolog 2 [K03099]
  121922683: tumor necrosis factor superfamily, member 2 [K03156]
  121922772: tumor necrosis factor superfamily, member 2 [K03156]
  121922349: tumor necrosis factor receptor superfamily member 1A [K03158]
  TRAF2 (121936587): TNF receptor-associated factor 2 isoform X1 [K03173; EC 2.3.2.27]
  TRAF6 (121929536): TNF receptor-associated factor 6 [K03175; EC 2.3.2.27]
  NTRK1 (121916146): high affinity nerve growth factor receptor isoform X1 [K03176; EC 2.7.10.1]
  121915091: heat shock cognate 71 kDa protein-like isoform X1 [K03283]
  121916295: LOW QUALITY PROTEIN: heat shock 70 kDa protein-like [K03283]
  121916296: heat shock 70 kDa protein-like [K03283]
  HSPA8 (121933069): heat shock cognate 71 kDa protein [K03283]
  CACNA1A (121920977): voltage-dependent calcium channel P/Q type alpha-1A [K04344]
  PRKACA (121921255): cAMP-dependent protein kinase catalytic subunit alpha isoform X1 [K04345; EC 2.7.11.11]
  PRKACB (121928556): cAMP-dependent protein kinase catalytic subunit beta isoform X1 [K04345; EC 2.7.11.11]
  GNA12 (121914259): guanine nucleotide-binding protein subunit alpha-12 [K04346]
  GNG12 (121928435): guanine nucleotide-binding protein G(I)/G(S)/G(O) subunit gamma-12 [K04347]
  PPP3CB (121927046): serine/threonine-protein phosphatase 2B catalytic subunit [K04348; EC 3.1.3.16]
  PPP3CA (121930624): serine/threonine-protein phosphatase 2B catalytic subunit [K04348; EC 3.1.3.16]
  PPP3CC (121933490): serine/threonine-protein phosphatase 2B catalytic subunit [K04348; EC 3.1.3.16]
  RASGRF1 (121935266): Ras-specific guanine nucleotide-releasing factor 1 [K04349]
  RASGRP1 (121918300): RAS guanyl-releasing protein 1 [K04350]
  RASA1 (121921498): Ras GTPase-activating protein 1 [K04352]
  RAP1A (121928393): Ras-related protein Rap-1A [K04353]
  BDNF (121936516): brain-derived neurotrophic factor [K04355]
  NTF3 (121931443): neurotrophin 3 [K04356]
  EGF (121931923): LOW QUALITY PROTEIN: pro-epidermal growth factor [K04357]
  FGF10 (121924060): fibroblast growth factor [K04358]
  FGF9 (121924855): fibroblast growth factor [K04358]
  FGF8 (121926278): fibroblast growth factor [K04358]
  FGF4 (121926546): fibroblast growth factor [K04358]
  FGF3 (121926553): fibroblast growth factor [K04358]
  FGF18 (121929670): fibroblast growth factor [K04358]
  FGF20 (121931588): fibroblast growth factor [K04358]
  FGF5 (121931829): fibroblast growth factor [K04358]
  FGF7 (121934375): fibroblast growth factor [K04358]
  FGF16 (121937355): fibroblast growth factor [K04358]
  PDGFA (121914929): platelet-derived growth factor subunit A [K04359]
  NTRK2 (121922417): BDNF/NT-3 growth factors receptor isoform X1 [K04360; EC 2.7.10.1]
  EGFR (121935547): epidermal growth factor receptor isoform X1 [K04361; EC 2.7.10.1]
  FGFR1 (121935105): fibroblast growth factor receptor 1 isoform X1 [K04362; EC 2.7.10.1]
  PDGFRA (121930753): platelet-derived growth factor receptor alpha isoform X1 [K04363; EC 2.7.10.1]
  GRB2 (121921457): growth factor receptor-bound protein 2 isoform X1 [K04364]
  BRAF (121930700): serine/threonine-protein kinase B-raf isoform X1 [K04365; EC 2.7.11.1]
  RAF1 (121921146): RAF proto-oncogene serine/threonine-protein kinase isoform X1 [K04366; EC 2.7.11.1]
  MAP2K1 (121934449): dual specificity mitogen-activated protein kinase kinase 1 [K04368; EC 2.7.12.2]
  121921221: dual specificity mitogen-activated protein kinase kinase 2 [K04369; EC 2.7.12.2]
  MAP2K2 (121936502): dual specificity mitogen-activated protein kinase kinase 2 [K04369; EC 2.7.12.2]
  LAMTOR3 (121931147): ragulator complex protein LAMTOR3 [K04370]
  MAPK1 (121916521): mitogen-activated protein kinase 1 [K04371; EC 2.7.11.24]
  MAPK3 (121932739): mitogen-activated protein kinase 3 [K04371; EC 2.7.11.24]
  MKNK1 (121929269): MAP kinase-interacting serine/threonine-protein kinase 1 [K04372; EC 2.7.11.1]
  MKNK2 (121937070): MAP kinase-interacting serine/threonine-protein kinase 2 [K04372; EC 2.7.11.1]
  RPS6KA1 (121916121): ribosomal protein S6 kinase alpha-1 isoform X1 [K04373; EC 2.7.11.1]
  RPS6KA3 (121924994): ribosomal protein S6 kinase alpha-3 isoform X1 [K04373; EC 2.7.11.1]
  RPS6KA2 (121937279): ribosomal protein S6 kinase alpha-2 isoform X1 [K04373; EC 2.7.11.1]
  RPS6KA6 (121937350): ribosomal protein S6 kinase alpha-6 isoform X1 [K04373; EC 2.7.11.1]
  121918233: cyclic AMP-dependent transcription factor ATF-4 [K04374]
  ATF4 (121931934): cyclic AMP-dependent transcription factor ATF-4 [K04374]
  ELK1 (121923709): ETS domain-containing protein Elk-1 isoform X1 [K04375]
  ELK4 (121928123): ETS domain-containing protein Elk-4 [K04376]
  MYC (121929441): myc proto-oncogene protein [K04377]
  SRF (121934538): serum response factor [K04378]
  FOS (121918920): proto-oncogene c-Fos [K04379]
  MAPT (121933530): microtubule-associated protein tau isoform X1 [K04380]
  STMN1 (121915789): stathmin [K04381]
  TGFBR2 (121934614): TGF-beta receptor type-2 isoform X1 [K04388; EC 2.7.11.30]
  FASLG (121927998): tumor necrosis factor ligand superfamily member 6 [K04389]
  FAS (121926093): tumor necrosis factor receptor superfamily member 6 isoform X1 [K04390]
  RAC1 (121914295): ras-related C3 botulinum toxin substrate 1 [K04392]
  121924210: cell division control protein 42 homolog [K04393]
  CDC42 (121936654): cell division control protein 42 homolog isoform X1 [K04393]
  GADD45G (121924073): growth arrest and DNA damage-inducible protein GADD45 gamma isoform X1 [K04402]
  GADD45A (121929554): growth arrest and DNA damage-inducible protein GADD45 alpha [K04402]
  GADD45B (121937212): growth arrest and DNA damage-inducible protein GADD45 beta [K04402]
  TAB1 (121930589): TGF-beta-activated kinase 1 and MAP3K7-binding protein 1 isoform X1 [K04403]
  TAB2 (121916815): TGF-beta-activated kinase 1 and MAP3K7-binding protein 2 isoform X1 [K04404]
  MAP4K3 (121924281): mitogen-activated protein kinase kinase kinase kinase 3 isoform X1 [K04406; EC 2.7.11.1]
  MAP4K4 (121925116): mitogen-activated protein kinase kinase kinase kinase 4 isoform X1 [K04407; EC 2.7.11.1]
  121936852: mitogen-activated protein kinase kinase kinase kinase 4-like [K04407; EC 2.7.11.1]
  MAP4K1 (121915131): mitogen-activated protein kinase kinase kinase kinase 1 isoform X1 [K04408; EC 2.7.11.1]
  PAK1 (121925742): serine/threonine-protein kinase PAK 1 [K04409; EC 2.7.11.1]
  PAK2 (121925691): serine/threonine-protein kinase PAK 2 [K04410; EC 2.7.11.1]
  STK4 (121927860): serine/threonine-protein kinase 4 isoform X1 [K04411]
  STK3 (121929401): serine/threonine-protein kinase 3 isoform X1 [K04412]
  MAP4K2 (121915623): mitogen-activated protein kinase kinase kinase kinase 2 [K04414; EC 2.7.11.1]
  MAP3K8 (121935259): mitogen-activated protein kinase kinase kinase 8 isoform X1 [K04415; EC 2.7.11.25]
  MAP3K1 (121922484): LOW QUALITY PROTEIN: mitogen-activated protein kinase kinase kinase 1 [K04416; EC 2.7.11.25]
  MAP3K9 (121919537): mitogen-activated protein kinase kinase kinase 9 isoform X1 [K04417; EC 2.7.11.25]
  MAP3K10 (121915050): mitogen-activated protein kinase kinase kinase 10 [K04418; EC 2.7.11.25]
  121915587: LOW QUALITY PROTEIN: mitogen-activated protein kinase kinase kinase 11-like [K04419; EC 2.7.11.25]
  MAP3K2 (121919144): mitogen-activated protein kinase kinase kinase 2 [K04420; EC 2.7.11.25]
  MAP3K3 (121933419): mitogen-activated protein kinase kinase kinase 3 isoform X1 [K04421; EC 2.7.11.25]
  121934750: mitogen-activated protein kinase kinase kinase 3-like isoform X1 [K04421; EC 2.7.11.25]
  MAP3K13 (121927036): mitogen-activated protein kinase kinase kinase 13 [K04422; EC 2.7.11.25]
  MAP3K12 (121923821): mitogen-activated protein kinase kinase kinase 12 [K04423; EC 2.7.11.25]
  MAP3K20 (121919797): mitogen-activated protein kinase kinase kinase 20 isoform X1 [K04424; EC 2.7.11.25]
  MAP3K6 (121915825): mitogen-activated protein kinase kinase kinase 6 [K04425; EC 2.7.11.25]
  MAP3K5 (121932476): mitogen-activated protein kinase kinase kinase 5 [K04426; EC 2.7.11.25]
  MAP3K7 (121929396): mitogen-activated protein kinase kinase kinase 7 isoform X1 [K04427; EC 2.7.11.25]
  MAP3K4 (121929432): mitogen-activated protein kinase kinase kinase 4 isoform X1 [K04428; EC 2.7.11.25]
  TAOK3 (121916439): serine/threonine-protein kinase TAO3 isoform X1 [K04429; EC 2.7.11.1]
  TAOK1 (121916808): serine/threonine-protein kinase TAO1 [K04429; EC 2.7.11.1]
  TAOK2 (121932711): serine/threonine-protein kinase TAO2 isoform X1 [K04429; EC 2.7.11.1]
  MAP2K4 (121921431): dual specificity mitogen-activated protein kinase kinase 4 isoform X1 [K04430; EC 2.7.12.2]
  MAP2K7 (121920395): LOW QUALITY PROTEIN: dual specificity mitogen-activated protein kinase kinase 7 [K04431; EC 2.7.12.2]
  MAP2K3 (121914162): dual specificity mitogen-activated protein kinase kinase 3 isoform X1 [K04432; EC 2.7.12.2]
  MAP2K6 (121921526): dual specificity mitogen-activated protein kinase kinase 6 isoform X1 [K04433; EC 2.7.12.2]
  MAPK8IP1 (121931750): mitogen-activated protein kinase 8 interacting protein 1 [K04434]
  MAPK8IP3 (121914155): mitogen-activated protein kinase 8 interacting protein 3 [K04436]
  FLNA (121921240): filamin-A isoform X1 [K04437]
  CRK (121917039): adapter molecule crk [K04438]
  CRKL (121917981): crk-like protein [K04438]
  121932763: crk-like protein [K04438]
  ARRB1 (121926420): beta-arrestin-1 isoform X1 [K04439]
  121933962: LOW QUALITY PROTEIN: beta-arrestin-2-like [K04439]
  MAPK9 (121923830): mitogen-activated protein kinase 9 isoform X1 [K04440; EC 2.7.11.24]
  MAPK10 (121931541): mitogen-activated protein kinase 10 isoform X1 [K04440; EC 2.7.11.24]
  MAPK14 (121928200): mitogen-activated protein kinase 14 isoform X1 [K04441; EC 2.7.11.24]
  MAPK13 (121929971): mitogen-activated protein kinase 13 isoform X1 [K04441; EC 2.7.11.24]
  MAPK11 (121930696): mitogen-activated protein kinase 11 isoform X1 [K04441; EC 2.7.11.24]
  MAPK12 (121930697): mitogen-activated protein kinase 12 isoform X1 [K04441; EC 2.7.11.24]
  MAPKAPK5 (121916524): MAP kinase-activated protein kinase 5 isoform X1 [K04442; EC 2.7.11.1]
  MAPKAPK2 (121928398): MAP kinase-activated protein kinase 2 [K04443; EC 2.7.11.1]
  MAPKAPK3 (121921163): MAP kinase-activated protein kinase 3 [K04444; EC 2.7.11.1]
  RPS6KA5 (121915004): ribosomal protein S6 kinase alpha-5 [K04445; EC 2.7.11.1]
  NFATC1 (121927622): nuclear factor of activated T-cells, cytoplasmic 1 isoform X1 [K04446]
  JUN (121928905): transcription factor AP-1 [K04448]
  121916667: transcription factor jun-D [K04449]
  ATF2 (121932133): cyclic AMP-dependent transcription factor ATF-2 [K04450]
  TP53 (121932555): cellular tumor antigen p53 isoform X1 [K04451]
  DDIT3 (121921330): DNA damage-inducible transcript 3 protein [K04452]
  MAX (121931685): Max protein [K04453]
  MEF2C (121923790): MADS-box transcription enhancer factor 2C [K04454]
  HSPB1 (121916833): heat shock protein beta-1 [K04455]
  AKT2 (121915323): RAC-beta serine/threonine-protein kinase isoform X1 [K04456; EC 2.7.11.1]
  AKT3 (121919908): LOW QUALITY PROTEIN: RAC-gamma serine/threonine-protein kinase [K04456; EC 2.7.11.1]
  AKT1 (121934110): RAC-alpha serine/threonine-protein kinase [K04456; EC 2.7.11.1]
  PPM1N (121915197): protein phosphatase 1A [K04457; EC 3.1.3.16]
  PPM1A (121923146): protein phosphatase 1A [K04457; EC 3.1.3.16]
  PTPRR (121931871): receptor-type tyrosine-protein phosphatase R [K04458; EC 3.1.3.48]
  DUSP8 (121919616): dual specificity protein phosphatase 8 isoform X1 [K04459; EC 3.1.3.16, 3.1.3.48]
  DUSP4 (121920567): dual specificity protein phosphatase 4 [K04459; EC 3.1.3.16, 3.1.3.48]
  DUSP7 (121922931): dual specificity protein phosphatase 7 [K04459; EC 3.1.3.16, 3.1.3.48]
  DUSP5 (121924880): dual specificity protein phosphatase 5 [K04459; EC 3.1.3.16, 3.1.3.48]
  DUSP16 (121931008): dual specificity protein phosphatase 16 [K04459; EC 3.1.3.16, 3.1.3.48]
  DUSP2 (121932412): dual specificity protein phosphatase 2 [K04459; EC 3.1.3.16, 3.1.3.48]
  PPP5C (121915734): serine/threonine-protein phosphatase 5 [K04460; EC 3.1.3.16]
  PPM1B (121919377): protein phosphatase 1B [K04461; EC 3.1.3.16]
  MECOM (121926171): [histone H3]-lysine9 N-methyltransferase (ecotropic virus integration site 1 protein) [K04462; EC 2.1.1.367]
  MAP2K5 (121934458): dual specificity mitogen-activated protein kinase kinase 5 [K04463; EC 2.7.12.2]
  MAPK7 (121935390): mitogen-activated protein kinase 7 [K04464; EC 2.7.11.24]
  NR4A1 (121920637): nuclear receptor subfamily 4 group A member 1 [K04465]
  MAP3K14 (121935260): mitogen-activated protein kinase kinase kinase 14 isoform X1 [K04466; EC 2.7.11.25]
  CHUK (121925441): inhibitor of nuclear factor kappa-B kinase subunit alpha isoform X1 [K04467; EC 2.7.11.10]
  NLK (121916817): serine/threonine-protein kinase NLK isoform X1 [K04468; EC 2.7.11.24]
  121932732: serine/threonine-protein kinase NLK2-like [K04468; EC 2.7.11.24]
  NFKB2 (121924913): nuclear factor of kappa light polypeptide gene enhancer in B-cells 2 [K04469]
  IL1B (121932679): interleukin-1 beta [K04519]
  INS (121918950): insulin [K04526]
  121916648: LOW QUALITY PROTEIN: insulin receptor-like [K04527; EC 2.7.10.1]
  TGFBR1 (121934210): TGF-beta receptor type-1 [K04674; EC 2.7.11.30]
  IL1RAP (121925723): interleukin 1 receptor accessory protein [K04723]
  MYD88 (121935209): myeloid differentiation primary response protein MyD88 [K04729]
  IRAK1 (121920505): interleukin-1 receptor-associated kinase 1 [K04730; EC 2.7.11.1]
  IRAK4 (121931563): interleukin-1 receptor-associated kinase 4 [K04733; EC 2.7.11.1]
  RELA (121915610): transcription factor p65 isoform X1 [K04735]
  121936315: voltage-dependent calcium channel N type alpha-1B [K04849]
  CACNA1C (121932087): voltage-dependent calcium channel L type alpha-1C [K04850]
  CACNA1D (121921137): voltage-dependent calcium channel L type alpha-1D [K04851]
  CACNA1E (121927731): voltage-dependent calcium channel R type alpha-1E [K04852]
  CACNA1F (121920504): voltage-dependent calcium channel L type alpha-1F [K04853]
  CACNA1G (121921567): voltage-dependent calcium channel T type alpha-1G [K04854]
  CACNA1H (121914827): voltage-dependent calcium channel T type alpha-1H [K04855]
  CACNA1I (121931011): voltage-dependent calcium channel T type alpha-1I [K04856]
  CACNA1S (121928807): voltage-dependent calcium channel L type alpha-1S [K04857]
  CACNA2D1 (121930397): voltage-dependent calcium channel alpha-2/delta-1 [K04858]
  CACNA2D2 (121922117): voltage-dependent calcium channel alpha-2/delta-2 [K04859]
  CACNA2D3 (121923341): voltage-dependent calcium channel alpha-2/delta-3 [K04860]
  121930893: voltage-dependent calcium channel alpha-2/delta-4 [K04861]
  CACNB1 (121934654): voltage-dependent calcium channel beta-1 [K04862]
  CACNB2 (121934223): voltage-dependent calcium channel beta-2 [K04863]
  CACNB4 (121936727): voltage-dependent calcium channel beta-4 [K04865]
  CACNG1 (121920266): voltage-dependent calcium channel gamma-1 [K04866]
  CACNG2 (121930310): voltage-dependent calcium channel gamma-2 [K04867]
  CACNG3 (121937567): voltage-dependent calcium channel gamma-3 [K04868]
  CACNG4 (121920270): voltage-dependent calcium channel gamma-4 [K04869]
  CACNG5 (121922845): voltage-dependent calcium channel gamma-5 [K04870]
  CACNG6 (121935537): voltage-dependent calcium channel gamma-6 [K04871]
  CACNG7 (121935346): voltage-dependent calcium channel gamma-7 [K04872]
  CACNG8 (121935762): voltage-dependent calcium channel gamma-8 [K04873]
  ERBB2 (121933598): receptor tyrosine-protein kinase erbB-2 isoform X1 [K05083; EC 2.7.10.1]
  ERBB3 (121923916): LOW QUALITY PROTEIN: receptor tyrosine-protein kinase erbB-3 [K05084; EC 2.7.10.1]
  ERBB4 (121919152): receptor tyrosine-protein kinase erbB-4 [K05085; EC 2.7.10.1]
  IGF1R (121933049): insulin-like growth factor 1 receptor [K05087; EC 2.7.10.1]
  PDGFRB (121923103): platelet-derived growth factor receptor beta [K05089; EC 2.7.10.1]
  CSF1R (121924056): macrophage colony-stimulating factor 1 receptor [K05090; EC 2.7.10.1]
  KIT (121930281): mast/stem cell growth factor receptor Kit [K05091; EC 2.7.10.1]
  FLT3 (121926291): receptor-type tyrosine-protein kinase FLT3 [K05092; EC 2.7.10.1]
  FGFR2 (121925296): fibroblast growth factor receptor 2 isoform X1 [K05093; EC 2.7.10.1]
  FGFR3 (121925139): fibroblast growth factor receptor 3 isoform X1 [K05094; EC 2.7.10.1]
  FGFR4 (121922397): fibroblast growth factor receptor 4 isoform X1 [K05095; EC 2.7.10.1]
  FLT1 (121925433): vascular endothelial growth factor receptor 1 isoform X1 [K05096; EC 2.7.10.1]
  121936578: vascular endothelial growth factor receptor kdr-like [K05096; EC 2.7.10.1]
  FLT4 (121923433): vascular endothelial growth factor receptor 3 isoform X1 [K05097; EC 2.7.10.1]
  KDR (121931586): vascular endothelial growth factor receptor 2 [K05098; EC 2.7.10.1]
  MET (121930972): hepatocyte growth factor receptor [K05099; EC 2.7.10.1]
  EPHA2 (121936797): LOW QUALITY PROTEIN: ephrin type-A receptor 2 [K05103; EC 2.7.10.1]
  TEK (121924049): angiopoietin-1 receptor isoform X1 [K05121; EC 2.7.10.1]
  RET (121927379): proto-oncogene tyrosine-protein kinase receptor Ret isoform X1 [K05126; EC 2.7.10.1]
  VEGFB (121915914): vascular endothelial growth factor A [K05448]
  VEGFA (121919632): vascular endothelial growth factor A [K05448]
  VEGFD (121925097): vascular endothelial growth factor C/D [K05449]
  VEGFC (121932224): vascular endothelial growth factor C/D [K05449]
  PDGFD (121924728): platelet derived growth factor C/D [K05450]
  PDGFC (121931942): platelet derived growth factor C/D [K05450]
  GDNF (121923413): glial cell derived neurotrophic factor [K05452]
  CSF1 (121929264): macrophage colony-stimulating factor 1 [K05453]
  FLT3LG (121934999): fms-related tyrosine kinase 3 ligand [K05454]
  IGF1 (121931902): insulin-like growth factor I isoform X1 [K05459]
  HGF (121930396): hepatocyte growth factor [K05460]
  KITLG (121932273): KIT ligand [K05461]
  EFNA4 (121915413): ephrin-A [K05462]
  EFNA1 (121915949): ephrin-A [K05462]
  121916184: ephrin-A [K05462]
  EFNA2 (121937234): ephrin-A [K05462]
  121916242: angiopoietin 2 [K05466]
  ANGPT2 (121919538): angiopoietin 2 [K05466]
  ANGPT4 (121927614): angiopoietin 4 [K05467]
  CDC25B (121931745): LOW QUALITY PROTEIN: M-phase inducer phosphatase 2 [K05866; EC 3.1.3.48]
  PPP3R1 (121921656): serine/threonine-protein phosphatase 2B regulatory subunit [K06268]
  IKBKB (121933447): inhibitor of nuclear factor kappa-B kinase subunit beta [K07209; EC 2.7.11.10]
  IKBKG (121922695): NF-kappa-B essential modulator [K07210]
  KRAS (121931822): GTPase KRas isoform X1 [K07827]
  121935008: GTPase KRas [K07827]
  NRAS (121929449): GTPase NRas [K07828]
  RRAS2 (121916458): ras-related protein R-Ras2 isoform X1 [K07830]
  RRAS (121935514): ras-related protein R-Ras [K07830]
  MRAS (121928589): ras-related protein M-Ras isoform X1 [K07831]
  RAP1B (121930868): Ras-related protein Rap-1B [K07836]
  RAC2 (121931146): Ras-related C3 botulinum toxin substrate 2 [K07860]
  RAC3 (121922534): Ras-related C3 botulinum toxin substrate 3 [K07861]
  RAPGEF2 (121931376): Rap guanine nucleotide exchange factor 2 [K08018]
  NF1 (121917107): neurofibromin 1 [K08052]
  RASA2 (121925400): Ras GTPase-activating protein 2 [K08053]
  TGFA (121932956): transforming growth factor, alpha [K08774]
  ARAF (121923177): serine/threonine-protein kinase A-Raf isoform X1 [K08845; EC 2.7.11.1]
  AREG (121933631): amphiregulin [K09782]
  121935802: epiregulin [K09784]
  RASGRF2 (121920662): Ras-specific guanine nucleotide-releasing factor 2 [K12326]
  RASGRP2 (121916085): RAS guanyl-releasing protein 2 [K12361]
  RASGRP3 (121919115): RAS guanyl-releasing protein 3 [K12362]
  RASGRP4 (121915138): RAS guanyl-releasing protein 4 [K12363]
  NTF4 (121934680): neurotrophin 4 [K12457]
  121917546: transforming growth factor beta-1 [K13375]
  121917598: transforming growth factor beta-1 [K13375]
  121915414: transforming growth factor beta-2 [K13376]
  TGFB2 (121916287): transforming growth factor beta-2 proprotein isoform X1 [K13376]
  TGFB3 (121919394): transforming growth factor beta-3 proprotein [K13377]
  IGF2 (121928414): insulin-like growth factor 2 [K13769]
  121926764: cytosolic phospholipase A2 epsilon-like [K16342; EC 3.1.1.4]
  121926779: cytosolic phospholipase A2 epsilon-like [K16342; EC 3.1.1.4]
  121926840: LOW QUALITY PROTEIN: cytosolic phospholipase A2 epsilon-like [K16342; EC 3.1.1.4]
  121934500: cytosolic phospholipase A2 gamma-like [K16342; EC 3.1.1.4]
  121934545: cytosolic phospholipase A2 gamma-like [K16342; EC 3.1.1.4]
  121935124: cytosolic phospholipase A2 gamma-like [K16342; EC 3.1.1.4]
  RPS6KA4 (121915428): ribosomal protein S6 kinase alpha-4 isoform X1 [K16510; EC 2.7.11.1]
  121915919: placenta growth factor [K16859]
  PGF (121919724): placenta growth factor [K16859]
  NFATC3 (121937577): nuclear factor of activated T-cells, cytoplasmic 3 isoform X1 [K17333]
  PDGFB (121931534): platelet-derived growth factor subunit B [K17386]
  MAP3K21 (121919716): mitogen-activated protein kinase kinase kinase 21 isoform X1 [K17534; EC 2.7.11.25]
  DUSP3 (121934694): dual specificity protein phosphatase 3 [K17614; EC 3.1.3.16, 3.1.3.48]
  PTPN5 (121919243): tyrosine-protein phosphatase non-receptor type 5 [K18018; EC 3.1.3.48]
  PTPN7 (121927601): tyrosine-protein phosphatase non-receptor type 7 [K18019; EC 3.1.3.48]
  FGF1 (121920223): fibroblast growth factor 1 [K18496]
  FGF2 (121931107): fibroblast growth factor 2 [K18497]
  PRKCB (121937565): protein kinase C beta type isoform X1 [K19662; EC 2.7.11.13]
  PRKCG (121932615): protein kinase C gamma type isoform X1 [K19663; EC 2.7.11.13]
  121915746: dual specificity protein phosphatase 10 [K20216; EC 3.1.3.16, 3.1.3.48]
  DUSP10 (121919275): dual specificity protein phosphatase 10 [K20216; EC 3.1.3.16, 3.1.3.48]
  DUSP1 (121923180): dual specificity protein phosphatase 1 [K21278; EC 3.1.3.16, 3.1.3.48]
  DUSP6 (121931906): dual specificity protein phosphatase 6 [K21946; EC 3.1.3.16, 3.1.3.48]
  FGF23 (121930560): fibroblast growth factor 23 [K22428]
  FGF21 (121932404): fibroblast growth factor 21 [K22429]
  FGF19 (121916962): fibroblast growth factor 19 [K22603]
  NRTN (121937095): neurturin [K25414]
  121926007: artemin [K25415]
  ARTN (121930076): artemin [K25415]
  PSPN (121924344): persephin [K25416]
